Glycine biosynthesis in Solihabitans fulvus

Class: Amino-acid biosynthesis. Proteins placed by automatic annotation (unreviewed entries).

Sub-pathway: glycine from L-serine
Step 1 of 1: glycine hydroxymethyltransferase (EC 2.1.2.1). Genes: glyA (F0L68_23780, A0A5B2X6I8), glyA (F0L68_13540, A0A5B2XGX2)
  (6R)-5,10-methylene-5,6,7,8-tetrahydrofolate + glycine + H2O = (6S)-5,6,7,8-tetrahydrofolate + L-serine [RHEA:15481]
